Oxidative phosphorylation in Glossina palpalis

Class: Energy metabolism. Proteins placed by automatic annotation (unreviewed entries).

Member: cytochrome-c oxidase (EC 7.1.1.9). Genes: COI (A6YH58)
  4 Fe(II)-[cytochrome c] + O2 + 8 H(+)(in) = 4 Fe(III)-[cytochrome c] + 2 H2O + 4 H(+)(out) [RHEA:11436]
